Regulon: TCP11 targets
Species: Arabidopsis thaliana
Database: PlantRegMap
Transcription factor gene: AT5G08330

Targets with a motif in open or footprinted chromatin (630):
AAH, ABCB26, ACP4, ACR9, ACYB-2, ADC2, ADR1-L2, AFH1, AGO6, AGO9, AHL22, AILP1, AIRP2, ALDH3I1, AOC3, APG8H, APX1, ARF19, ARI11, ARK2, ARP4, ASE2, ASG1, ASG5, ASL9,
AT-HSFA7B, AT1G01453, AT1G01880, AT1G02660, AT1G04150, AT1G04480, AT1G04645, AT1G04990, AT1G05136, AT1G05860, AT1G06002, AT1G07885, AT1G07970, AT1G09176, AT1G09421, AT1G10280, AT1G10652, AT1G11940, AT1G12230, AT1G12490, AT1G12990, AT1G13830, AT1G13990, AT1G15480, AT1G15740,
AT1G15800, AT1G15970, AT1G16790, AT1G20070, AT1G20880, AT1G20890, AT1G23890, AT1G25520, AT1G27050, AT1G27290, AT1G27330, AT1G29640, AT1G29670, AT1G31670, AT1G33420, AT1G35614, AT1G48690, AT1G49210, AT1G50630, AT1G55630, AT1G55805, AT1G55830, AT1G56220, AT1G58602, AT1G60080,
AT1G60890, AT1G61100, AT1G61640, AT1G62290, AT1G62301, AT1G62370, AT1G63340, AT1G63640, AT1G65870, AT1G66290, AT1G66330, AT1G69160, AT1G70100, AT1G70600, AT1G71110, AT1G71210, AT1G72175, AT1G72240, AT1G73602, AT1G74088, AT1G75070, AT1G76460, AT1G76610, AT1G76870, AT1G78760,
AT1G80130, AT1G80831, AT2G01410, AT2G02410, AT2G05760, AT2G14080, AT2G18860, AT2G21780, AT2G23985, AT2G24690, AT2G24692, AT2G25260, AT2G25520, AT2G27420, AT2G28780, AT2G29070, AT2G29654, AT2G29670, AT2G30000, AT2G30933, AT2G31790, AT2G32200, AT2G32560, AT2G34340, AT2G35880,
AT2G36350, AT2G38500, AT2G39870, AT2G39950, AT2G40640, AT2G40800, AT2G41550, AT2G41770, AT2G41780, AT2G41830, AT2G41890, AT2G42100, AT2G43340, AT2G43370, AT2G45590, AT2G45685, AT2G46380, AT2G47370, AT2G47680, AT2G47690, AT2G47895, AT3G01310, AT3G01400, AT3G01472, AT3G01560,
AT3G03272, AT3G04760, AT3G04850, AT3G06070, AT3G06470, AT3G08762, AT3G09720, AT3G09730, AT3G09975, AT3G10250, AT3G10415, AT3G10530, AT3G12150, AT3G12290, AT3G12685, AT3G13280, AT3G13880, AT3G14100, AT3G14410, AT3G15220, AT3G15548, AT3G15550, AT3G17020, AT3G18640, AT3G18770,
AT3G20280, AT3G21140, AT3G21300, AT3G24840, AT3G27210, AT3G27770, AT3G32940, AT3G44380, AT3G45040, AT3G45050, AT3G46600, AT3G49210, AT3G49230, AT3G50340, AT3G50650, AT3G50651, AT3G50695, AT3G51130, AT3G51171, AT3G51870, AT3G53470, AT3G53950, AT3G54000, AT3G54804, AT3G56250,
AT3G56320, AT3G56330, AT3G56370, AT3G57060, AT3G57062, AT3G57810, AT3G57880, AT3G58090, AT3G58730, AT3G60370, AT3G61826, AT3G62220, AT3G62400, AT3G62470, AT3G62790, AT3G63270, AT4G01330, AT4G01860, AT4G02800, AT4G09890, AT4G11350, AT4G11550, AT4G14145, AT4G14200, AT4G14350,
AT4G16630, AT4G17560, AT4G17720, AT4G20930, AT4G23635, AT4G24030, AT4G24290, AT4G25070, AT4G25260, AT4G25620, AT4G25670, AT4G25672, AT4G26555, AT4G26770, AT4G28240, AT4G29310, AT4G30600, AT4G30780, AT4G31615, AT4G32030, AT4G33540, AT4G33625, AT4G33960, AT4G34790, AT4G34840,
AT4G35320, AT4G35725, AT4G35730, AT4G35750, AT4G35880, AT4G36245, AT4G37440, AT4G37895, AT4G38480, AT4G39360, AT4G39420, AT4G39985, AT5G01030, AT5G01215, AT5G01990, AT5G02580, AT5G03360, AT5G03890, AT5G04710, AT5G06980, AT5G09430, AT5G10740, AT5G10745, AT5G13880, AT5G14230,
AT5G14690, AT5G14790, AT5G14880, AT5G15420, AT5G15700, AT5G15710, AT5G16250, AT5G18130, AT5G18140, AT5G18590, AT5G19100, AT5G19810, AT5G19930, AT5G19940, AT5G20430, AT5G21020, AT5G22315, AT5G22520, AT5G23100, AT5G23200, AT5G24610, AT5G24810, AT5G26160, AT5G27920, AT5G35730,
AT5G38300, AT5G39570, AT5G40250, AT5G40700, AT5G40860, AT5G40880, AT5G41774, AT5G41780, AT5G41940, AT5G44320, AT5G49120, AT5G51110, AT5G51260, AT5G52330, AT5G53880, AT5G54940, AT5G55180, AT5G55840, AT5G56260, AT5G56460, AT5G56530, AT5G56865, AT5G57000, AT5G57300, AT5G57410,
AT5G57580, AT5G58110, AT5G58160, AT5G59020, AT5G59540, AT5G61590, AT5G61610, AT5G61997, AT5G62570, AT5G63180, AT5G64430, AT5G64780, AT5G64790, AT5G65470, AT5G66290, AT5G66480, ATHM3, ATL3, ATLP-1, ATS1, ATSIK, BAG7, BBX9, BEE3, BEH4,
BES1, BGAL1, BGAL12, BGLU11, BIO2, BON1, BON2, BPEp, BPS2, BRU6, BRXL1, BT2, BT5, BXL2, bZIP48, BZR1, CAD5, CAMBP25, CAT8, CCA1, CCoAOMT1, CDT1B, CER1, CES, CESA2,
CESA6, CFM3A, CHLM, CHR42, CIA2, cICDH, CIP1, CIPK9, CLE9, CNGC18, CNGC6, CNGC9, COL1, COL9, COP1, COR314-TM2, cpHsc70-1, CRN, CSLD5, CSY3, CXIP1, CXIP2, CYCA1;2, CYP707A2, CYP71A25,
CYP71B23, DAC, DAF1, DAR5, DCP2, DDF1, ddf2, DEG2, DFD, DGD1, DMS11, dNK, DXPS3, DYL1, EBS1, EDR1, EDS16, ELF9, emb2734, EPC1, ERF14, ERS2, ESE3, ETL1, ETR2,
EXL3, EXO70A2, EXO70H4, EXPB1, EXPB3, FBH3, FBL17, FD1, Fes1B, FHL, FLA1, FLA17, G3Pp4, GA3OX4, GAMMA-ADAPTIN 1, GBF2, GBSS1, GDU1, GGH1, GID1B, GLCAK, GLR5, GLY3, GolS2, GOX2,
GSK1, GSTF6, GTE2, GTE7, HA2, HB-1, HB-3, HB32, HB34, HB6, HCEF1, HEME1, HLL, HSFA3, HSFA7A, HSFB2A, HY2, HY5, IAA10, IAA13, IDD4, INT4, IQD1, IRE1A, KEA3,
KIPK, KT1, KUP3, KUP5, LBD4, LBD41, LCBK2, LIN2, LINC1, LSF1, MAP65-1, MAP65-2, MDAR4, MEE50, MIPS1, MIR166b, MLO11, MRL1, MUR3, MYA1, MYB118, MYB120, MYBL2, NAC001, NAC004,
NAC006, NAC019, NAC044, NAC095, NAC3, NAGS2, NCED3, NdhL, NEF1, NEK4, NET3A, NFU1, NGA2, NIA1, NIMIN-3, NPGR1, NPSN11, NRAMP5, NUDT16, NUP1, OASA2, OCT5, OCT6, OFP1, OFP4,
PAB8, PAP1, PCME, PDH-E1 ALPHA, PDLP8, PERK15, PHT4;5, PIP1A, PnsB1, PnsL4, POL, POM1, PORA, PPa5, PRA1.G1, PSBTN, PUP10, RA-5, RAB1A, RABA4C, RAV1, RBL, RBL14, RBP47A, RBP47B,
RBR1, RCI3, RDUF1, RHA2B, RHD3, RHF2A, RLM3, RMV1, RPK1, RPN1A, RPP13, RPS15, RPT2, RR1, RSH3, RTFL15, SAUR28, SBE2.1, SBE2.2, SBH2, SCPL49, SERK4, SFC, SIG4, sks5,
SNRK2.10, SNRK2.4, SOS5, SPIK, SPL1, SPL12, SQN, STO, SYN4, SYP23, TBL11, TBL6, TCL2, TCP11, TFIIB, TFIIIA, TIC, Tic62, TIL, TIM17-3, TIM9, TIP1;3, TIP2;2, TIR1, TOPP5,
TPPH, TPPI, TRM9, TRZ1, TUA5, UBC16, UBC25, UBQ10, UGT71D1, UMAMIT47, VAMP721, VCR, VEL1, VHP2;2, VIP2, VLN1, VMA10, WAT1, WIP3, WRKY11, WRKY13, WRKY21, WRKY31, WRKY39, WRKY67,
XIH, XLG1, YUC8, ZAP1, ZFN2
